Organism: Corallococcus coralloides DSM 2259, genome GCF_000255295.1 (Myxococcota); 2 of 2 orthologous groups of one pathway present.

- AceA, Isocitrate lyase (COG2224; EC 4.1.3.1): COCOR_RS35125 (WP_014399818.1, 428 aa)
- AceB, Malate synthase (COG2225; EC 2.3.3.9): COCOR_RS35120 (WP_014399817.1, 540 aa)

Pathway or system: TCA cycle, glyoxylate bypass.
